Pathway: ECM-receptor interaction - Charadrius vociferus (killdeer)
KEGG pathway cvf04512
Organism: Charadrius vociferus (killdeer) (Eukaryotes > Animals > Birds > other Neoaves)
Genes are placed on KEGG's reference pathway by orthology. The organism may not use every step.
Class: Environmental Information Processing > Signaling molecules and interaction

The extracellular matrix (ECM) consists of a complex mixture of structural and functional macromolecules and serves an important role in tissue and organ morphogenesis and in the maintenance of cell and tissue structure and function. Specific interactions between cells and the ECM are mediated by transmembrane molecules, mainly integrins and perhaps also proteoglycans, CD36, or other cell-surface-associated components. These interactions lead to a direct or indirect control of cellular activities such as adhesion, migration, differentiation, proliferation, and apoptosis. In addition, integrins function as mechanoreceptors and provide a force-transmitting physical link between the ECM and the cytoskeleton. Integrins are a family of glycosylated, heterodimeric transmembrane adhesion receptors that consist of noncovalently bound alpha- and beta-subunits.

Interactions and regulation (reference wiring, genes placed by orthology):
Key: -> activation, -| inhibition, => induced expression, =| repressed expression, --- binding, -+- dissociation, ..> indirect effect, -/- lost interaction, ... state change.
COL1A2 group (COL1A2, COL2A1, COL4A4, COL4A3, COL4A2, COL4A1, COL4A5, COL4A6, COL6A3, COL6A2, COL6A1, COL9A2, COL9A1, COL9A3, 104296025 [COL1A], 104281582 [COL6A], 104281583 [COL6A]) -> the complex of ITGB1 + ITGA1
LAMC1 group (LAMC1, LAMB1, LAMA1, LAMA2, LAMA3, LAMA5, LAMA4, LAMB3, LAMB4, LAMC2, LAMC3, 104293088 [LAMB2]) -> the complex of ITGB1 + ITGA1
COL1A2 group -> the complex of ITGA2 + ITGB1
LAMC1 group -> the complex of ITGA2 + ITGB1
FN1 -> the complex of ITGA8 + ITGB1
VTN -> the complex of ITGA8 + ITGB1
TNR/TNN/TNC -> the complex of ITGA8 + ITGB1
the complex of NPNT + FREM2/104292161 [FREM1_2] + FRAS1 -> the complex of ITGA8 + ITGB1
VTN -> the complex of ITGAV + ITGB3
FN1 -> the complex of ITGAV + ITGB3
VWF -> the complex of ITGAV + ITGB3
SPP1 -> the complex of ITGAV + ITGB3
IBSP -> the complex of ITGAV + ITGB3
104291530 [MEPE] -> the complex of ITGAV + ITGB3
COL1A2 group -> CD44
CD44 is linked to Hyaluronic acid via Hyaluronic acid
FN1 -> CD44
LAMC1 group -> CD44
COL1A2 group -> SDC1/SDC4
FN1 -> SDC1/SDC4
CHAD -> the complex of ITGA2 + ITGB1
LAMC1 group -> ITGB1
RELN -> ITGB1
THBS1 group (THBS1, THBS4, THBS2, COMP, 104291348 [THBS2S]) -> ITGB1
COL1A2 group -> ITGB1
TNR/TNN/TNC -> the complex of ITGA9 + ITGB1
SPP1 -> the complex of ITGA9 + ITGB1
COL1A2 group -> the complex of ITGA9 + ITGB1
LAMC1 group -> the complex of ITGA9 + ITGB1
TNR/TNN/TNC -> the complex of ITGAV + ITGB3
THBS1 group -> the complex of ITGAV + ITGB3
VTN -> ITGB3
FN1 -> ITGB3
VWF -> ITGB3
THBS1 group -> ITGB3
THBS1 group -> SDC1/SDC4
TNR/TNN/TNC -> SDC1/SDC4
LAMC1 group -> SV2C/SV2B
FN1 -> ITGB1
FN1 -> the complex of ITGA4 + ITGB1
SPP1 -> the complex of ITGA4 + ITGB1
COL1A2 group -> ITGB1
COL1A2 group -> the complex of ITGA11 + ITGB1
FN1 -> the complex of ITGAV + ITGB1
VTN -> the complex of ITGAV + ITGB5
IBSP -> the complex of ITGAV + ITGB5
SPP1 -> the complex of ITGAV + ITGB5
FN1 -> the complex of ITGB6 + ITGAV
THBS1 group -> CD36
VWF -> the complex of GP9 + GP1BB + GP1BA + GP5
FN1 -> ITGB1
LAMC1 group -> the complex of ITGA6 + ITGB1
SPP1 -> the complex of ITGAV + ITGB1
VTN -> the complex of ITGAV + ITGB1
TNR/TNN/TNC -> the complex of ITGB6 + ITGAV
COL1A2 group -> the complex of ITGB8 + ITGAV
FN1 -> the complex of ITGB8 + ITGAV
LAMC1 group -> the complex of ITGB8 + ITGAV
LAMC1 group -> DAG1
AGRN -> DAG1
THBS1 group -> CD47
LAMC1 group -> ITGB1
FN1 -> ITGA4
VTN -> the complex of ITGB8 + ITGAV
LAMC1 group -> the complex of ITGB4 + ITGA6
HMMR is linked to Hyaluronic acid via Hyaluronic acid

Genes:
COL1A2 (104295581): collagen alpha-2(I) chain [K06236]
104296025: LOW QUALITY PROTEIN: collagen alpha-1(I) chain-like [K06236]
COL2A1 (104293554): LOW QUALITY PROTEIN: collagen alpha-1(II) chain [K19719]
COL4A4 (104291067): collagen alpha-4(IV) chain [K06237]
COL4A3 (104291079): collagen alpha-3(IV) chain [K06237]
COL4A2 (104292742): collagen alpha-2(IV) chain [K06237]
COL4A1 (104292743): collagen alpha-1(IV) chain [K06237]
COL4A5 (104290215): collagen alpha-5(IV) chain [K06237]
COL4A6 (104290273): collagen alpha-6(IV) chain [K06237]
104281582: LOW QUALITY PROTEIN: collagen alpha-4(VI) chain-like [K06238]
104281583: collagen alpha-6(VI) chain-like [K06238]
COL6A3 (104288731): collagen alpha-3(VI) chain [K06238]
COL6A2 (104292070): collagen alpha-2(VI) chain [K06238]
COL6A1 (104292071): collagen alpha-1(VI) chain [K06238]
COL9A2 (104291378): collagen alpha-2(IX) chain [K08131]
COL9A1 (104282429): collagen alpha-1(IX) chain [K08131]
COL9A3 (104293904): collagen alpha-3(IX) chain [K08131]
LAMA1 (104281918): LOW QUALITY PROTEIN: laminin subunit alpha-1 [K05637]
LAMA2 (104282115): laminin subunit alpha-2 [K05637]
LAMA3 (104287924): laminin subunit alpha-3 [K06240]
LAMA5 (104294031): laminin subunit alpha-5 [K06240]
LAMA4 (104294052): laminin subunit alpha-4 [K06241]
LAMB1 (104291604): LOW QUALITY PROTEIN: laminin subunit beta-1 [K05636]
104293088: laminin subunit beta-2-like [K06243]
LAMB3 (104289501): laminin subunit beta-3 [K06244]
LAMB4 (104291612): laminin subunit beta-4 [K06245]
LAMC1 (104293441): laminin subunit gamma-1 [K05635]
LAMC2 (104293365): laminin subunit gamma-2 [K06246]
LAMC3 (104287508): LOW QUALITY PROTEIN: laminin subunit gamma-3 [K06247]
CHAD (104281618): chondroadherin [K06248]
RELN (104292750): reelin [K06249; EC 3.4.21.-]
THBS1 (104285096): thrombospondin-1 [K16857]
104291348: thrombospondin-3b-like [K04659]
THBS4 (104285787): thrombospondin-4 [K04659]
THBS2 (104292131): thrombospondin-2 [K04659]
COMP (104288970): cartilage oligomeric matrix protein [K04659]
FN1 (104288739): fibronectin [K05717]
SPP1 (104291509): osteopontin [K06250]
VTN (104286619): vitronectin [K06251]
TNR (104293351): tenascin-R isoform X1 [K06252]
TNN (104293354): tenascin-N [K06252]
TNC (104289140): tenascin [K06252]
NPNT (104286878): LOW QUALITY PROTEIN: nephronectin [K06824]
FRAS1 (104295780): extracellular matrix protein FRAS1 [K23379]
FREM2 (104289474): FRAS1-related extracellular matrix protein 2 [K23380]
104292161: FRAS1-related extracellular matrix protein 1-like [K23380]
VWF (104288625): von Willebrand factor [K03900]
IBSP (104291531): LOW QUALITY PROTEIN: bone sialoprotein 2 [K06253]
104291530: ovocleidin-116-like [K26442]
AGRN (104290547): LOW QUALITY PROTEIN: agrin [K06254]
ITGA1 (104294571): integrin alpha-1 [K06480]
ITGA2 (104294596): integrin alpha-2 [K06481]
ITGA4 (104286976): LOW QUALITY PROTEIN: integrin alpha-4 [K06483]
ITGA6 (104294880): integrin alpha-6 [K06485]
ITGA8 (104289931): integrin alpha-8 [K06584]
ITGA9 (104292205): integrin alpha-9 [K06585]
ITGA11 (104292671): integrin alpha-11 [K06587]
ITGAV (104291018): integrin alpha-V [K06487]
ITGB1 (104295369): integrin beta-1 [K05719]
ITGB3 (104285374): integrin beta-3 [K06493]
ITGB4 (104281846): integrin beta-4 [K06525]
ITGB5 (104288458): LOW QUALITY PROTEIN: integrin beta-5 [K06588]
ITGB6 (104294930): integrin beta-6 [K06589]
ITGB8 (104281539): integrin beta-8 [K06591]
CD44 (104283337): CD44 antigen [K06256]
SDC1 (104286725): syndecan-1 [K06257]
SDC4 (104285135): syndecan-4 [K16338]
SV2C (104285753): synaptic vesicle glycoprotein 2C isoform X1 [K06258]
SV2B (104288370): synaptic vesicle glycoprotein 2B [K06258]
CD36 (104284576): platelet glycoprotein 4 isoform X1 [K06259]
GP5 (104284981): platelet glycoprotein V [K06260]
GP1BA (104282494): platelet glycoprotein Ib alpha chain [K06261]
GP1BB (104289207): platelet glycoprotein Ib beta chain [K06262]
GP9 (104290796): platelet glycoprotein IX [K06263]
DAG1 (104294718): dystroglycan [K06265]
CD47 (104287708): leukocyte surface antigen CD47 [K06266]
HMMR (104281763): hyaluronan mediated motility receptor [K06267]
